Pyridoxine 5'-phosphate biosynthesis in Sphingobacterium corticibacter

Class: Cofactor biosynthesis. Proteins placed by automatic annotation (unreviewed entries).

Sub-pathway: pyridoxine 5'-phosphate from D-erythrose 4-phosphate
Step 3 of 5: phosphoserine transaminase (EC 2.6.1.52). Genes: serC (DC487_12950, A0A2T8HG77)
  4-(phosphooxy)-L-threonine + 2-oxoglutarate = (R)-3-hydroxy-2-oxo-4-phosphooxybutanoate + L-glutamate [RHEA:16573]
  O-phospho-L-serine + 2-oxoglutarate = 3-phosphooxypyruvate + L-glutamate [RHEA:14329]
Step 5 of 5: pyridoxine 5'-phosphate synthase (EC 2.6.99.2). Genes: pdxJ (DC487_15825, A0A2T8HFN4)
  3-amino-2-oxopropyl phosphate + 1-deoxy-D-xylulose 5-phosphate = pyridoxine 5'-phosphate + phosphate + 2 H2O + H(+) [RHEA:15265]
